Organism: Eutrema salsugineum
Source: PlantRegMap
Method: promoter scan with the factor's binding motif, no further support

Genes with the motif in their promoter (164):
Thhalv10024935m.g, Thhalv10016944m.g, Thhalv10012030m.g, Thhalv10025190m.g, Thhalv10019404m.g, Thhalv10015022m.g, Thhalv10003933m.g, Thhalv10015627m.g, Thhalv10003844m.g, Thhalv10026713m.g, Thhalv10000008m.g, Thhalv10027384m.g, Thhalv10010224m.g, Thhalv10000819m.g, Thhalv10020995m.g, Thhalv10022331m.g, Thhalv10006422m.g, Thhalv10025170m.g, Thhalv10021869m.g, Thhalv10016714m.g, Thhalv10021939m.g, Thhalv10025133m.g, Thhalv10023188m.g, Thhalv10017462m.g, Thhalv10003401m.g,
Thhalv10015567m.g, Thhalv10025820m.g, Thhalv10027223m.g, Thhalv10024671m.g, Thhalv10005708m.g, Thhalv10023064m.g, Thhalv10012947m.g, Thhalv10018762m.g, Thhalv10015563m.g, Thhalv10008693m.g, Thhalv10008010m.g, Thhalv10025644m.g, Thhalv10000929m.g, Thhalv10007620m.g, Thhalv10027218m.g, Thhalv10019895m.g, Thhalv10019145m.g, Thhalv10009805m.g, Thhalv10001849m.g, Thhalv10000749m.g, Thhalv10029230m.g, Thhalv10020066m.g, Thhalv10007619m.g, Thhalv10013783m.g, Thhalv10029268m.g,
Thhalv10006104m.g, Thhalv10004978m.g, Thhalv10026856m.g, Thhalv10009051m.g, Thhalv10001116m.g, Thhalv10007156m.g, Thhalv10022674m.g, Thhalv10014645m.g, Thhalv10028827m.g, Thhalv10023567m.g, Thhalv10014830m.g, Thhalv10015077m.g, Thhalv10009452m.g, Thhalv10016315m.g, Thhalv10027666m.g, Thhalv10015124m.g, Thhalv10013139m.g, Thhalv10027016m.g, Thhalv10012959m.g, Thhalv10022947m.g, Thhalv10023717m.g, Thhalv10018196m.g, Thhalv10016043m.g, Thhalv10002189m.g, Thhalv10013889m.g,
Thhalv10006804m.g, Thhalv10012979m.g, Thhalv10025876m.g, Thhalv10013486m.g, Thhalv10020959m.g, Thhalv10003104m.g, Thhalv10028114m.g, Thhalv10021982m.g, Thhalv10000699m.g, Thhalv10022491m.g, Thhalv10014388m.g, Thhalv10003071m.g, Thhalv10015080m.g, Thhalv10007137m.g, Thhalv10000835m.g, Thhalv10015338m.g, Thhalv10026050m.g, Thhalv10001103m.g, Thhalv10006503m.g, Thhalv10002662m.g, Thhalv10002732m.g, Thhalv10025964m.g, Thhalv10010219m.g, Thhalv10000728m.g, Thhalv10017336m.g,
Thhalv10016559m.g, Thhalv10012101m.g, Thhalv10026306m.g, Thhalv10010250m.g, Thhalv10010714m.g, Thhalv10014671m.g, Thhalv10015271m.g, Thhalv10000951m.g, Thhalv10014769m.g, Thhalv10025345m.g, Thhalv10029004m.g, Thhalv10024286m.g, Thhalv10012872m.g, Thhalv10004734m.g, Thhalv10023021m.g, Thhalv10028694m.g, Thhalv10005785m.g, Thhalv10027269m.g, Thhalv10003864m.g, Thhalv10021875m.g, Thhalv10025824m.g, Thhalv10016743m.g, Thhalv10022324m.g, Thhalv10013830m.g, Thhalv10017408m.g,
Thhalv10013590m.g, Thhalv10013970m.g, Thhalv10013217m.g, Thhalv10024595m.g, Thhalv10018504m.g, Thhalv10019837m.g, Thhalv10018877m.g, Thhalv10027543m.g, Thhalv10027456m.g, Thhalv10012588m.g, Thhalv10005030m.g, Thhalv10015408m.g, Thhalv10014758m.g, Thhalv10025956m.g, Thhalv10021355m.g, Thhalv10000496m.g, Thhalv10028847m.g, Thhalv10029227m.g, Thhalv10018060m.g, Thhalv10022633m.g, Thhalv10022673m.g, Thhalv10016491m.g, Thhalv10013210m.g, Thhalv10009994m.g, Thhalv10006265m.g,
Thhalv10010626m.g, Thhalv10002586m.g, Thhalv10018360m.g, Thhalv10010401m.g, Thhalv10007645m.g, Thhalv10014246m.g, Thhalv10023453m.g, Thhalv10012470m.g, Thhalv10022562m.g, Thhalv10021868m.g, Thhalv10011235m.g, Thhalv10003245m.g, Thhalv10021210m.g, Thhalv10027633m.g

Regulon: Thhalv10000259m.g targets
